EMBL GEMs Geodermatophilus taihuensis DSM 45962: Membrane bioenergetics
Organism: Geodermatophilus taihuensis DSM 45962
3 reactions and 1 gene.
The model file names no subsystems; reactions are grouped by the subsystem or pathway that their identifiers have in BiGG, VMH, KEGG or MetaCyc, so a group may be only a fragment of its pathway.

1. FMN reductase  NADPH dependent
   FMN + H+ + NADPH -> NADP+ + Flavin mononucleotide reduced  (cytosol)

2. Menauinol oxidase  72 protons
   4 H+ [cytosol] + 0.5 O2 [cytosol] + Menaquinol 7 [cytosol] -> H2O [cytosol] + 4 H+ [extracellular space] + Menaquinone 7 [cytosol]

3. NADH dehydrogenase  Menaquinone 7  no proton
   H+ + NADH + Menaquinone 7 -> NAD+ + Menaquinol 7  (cytosol)
   Genes: WP_091564380.1